Organism: Gonium pectorale. Proteins placed by automatic annotation (unreviewed entries).

Other members. Genes: GPECTOR_26g610 (A0A150GFS6)

Pathway: isopentenyl diphosphate biosynthesis via mevalonate pathway (isoprenoid biosynthesis) in Gonium pectorale.
